L-tryptophan biosynthesis in Setaria viridis

Class: Amino-acid biosynthesis. Proteins placed by automatic annotation (unreviewed entries).

Sub-pathway: L-tryptophan from chorismate
Step 4 of 5: indole-3-glycerol-phosphate synthase (EC 4.1.1.48). Genes: SEVIR_7G138400v2 (A0A4U6TUT4), SEVIR_6G120800v2 (A0A4U6U5N4), SEVIR_4G182500v2 (A0A4U6VB16), SEVIR_2G157100v2 (A0A4U6VSK0), SEVIR_2G203051v2 (A0A4U6VSX2), SEVIR_2G115300v2 (A0A4U6VUJ2)
  1-(2-carboxyphenylamino)-1-deoxy-D-ribulose 5-phosphate + H(+) = (1S,2R)-1-C-(indol-3-yl)glycerol 3-phosphate + CO2 + H2O [RHEA:23476]
Step 5 of 5: tryptophan synthase (EC 4.2.1.20). Genes: SEVIR_9G054401v2 (A0A4U6SQY5), SEVIR_9G054600v2 (A0A4U6SSH2), SEVIR_9G054500v2 (A0A4U6SUG7), SEVIR_9G054900v2 (A0A4U6T232), SEVIR_2G060700v2 (A0A4U6VM34), SEVIR_6G072000v2 (A0A4V6D561)
  (1S,2R)-1-C-(indol-3-yl)glycerol 3-phosphate + L-serine = D-glyceraldehyde 3-phosphate + L-tryptophan + H2O [RHEA:10532]

Not placed at a step:
Other members. Genes: SEVIR_9G027400v2 (A0A4U6SQZ6), SEVIR_9G460100v2 (A0A4U6T6U5), SEVIR_4G130200v2 (A0A4U6V0V6), SEVIR_1G009300v2 (A0A4U6W331)
